Carbon fixation in photosynthetic organisms - Proteus appendicitidis
KEGG pathway papp00710
Organism: Proteus appendicitidis (Prokaryotes > Bacteria > Enterobacteria > Proteus)
Projected from a reference pathway through KEGG orthologs, so not all of it need apply to this organism.
Only part of this genome's gene assignments is listed here.
Class: Metabolism > Energy metabolism

## CAM (Crassulacean acid metabolism), dark (module M00168, complete in this genome)
Step 1: Phosphoenolpyruvate + CO2 => Oxaloacetate. Orthophosphate + Oxaloacetate <=> H2O + Phosphoenolpyruvate + CO2 (R00345, EC 4.1.1.31). Catalysed by phosphoenolpyruvate carboxylase: ppc (QQS39_00630).
Step 2: Oxaloacetate => (S)-Malate. (S)-Malate + NAD+ <=> Oxaloacetate + NADH + H+ (R00342, EC 1.1.1.37). Catalysed by malate dehydrogenase: mdh (QQS39_01590).

## Reductive pentose phosphate cycle (Calvin cycle) (module M00165, partly present)
Step 1: CO2 + D-Ribulose 1,5-bisphosphate => 3-Phospho-D-glycerate. Reaction R00024.
Step 2: 3-Phospho-D-glycerate => 3-Phospho-D-glyceroyl phosphate. ATP + 3-Phospho-D-glycerate <=> ADP + 3-Phospho-D-glyceroyl phosphate (R01512, EC 2.7.2.3). Catalysed by phosphoglycerate kinase: pgk (QQS39_04350).
Step 3: 3-Phospho-D-glyceroyl phosphate => D-Glyceraldehyde 3-phosphate. D-Glyceraldehyde 3-phosphate + Orthophosphate + NAD+ <=> 3-Phospho-D-glyceroyl phosphate + NADH + H+ (R01061, EC 1.2.1.12). Catalysed by glyceraldehyde 3-phosphate dehydrogenase (phosphorylating): gapA (QQS39_10745).
Step 4: D-Glyceraldehyde 3-phosphate <=> Glycerone phosphate (R01015, EC 5.3.1.1). Catalysed by triosephosphate isomerase (TIM): tpiA (QQS39_00530).
Step 5: D-Glyceraldehyde 3-phosphate + Glycerone phosphate => D-Fructose 1,6-bisphosphate. D-Fructose 1,6-bisphosphate <=> Glycerone phosphate + D-Glyceraldehyde 3-phosphate (R01068, EC 4.1.2.13). Catalysed by fructose-bisphosphate aldolase, class II: fbaA (QQS39_04355); fructose-bisphosphate aldolase, class I: fbaB (QQS39_11235).
Step 6: D-Fructose 1,6-bisphosphate => D-Fructose 6-phosphate. D-Fructose 1,6-bisphosphate + H2O <=> D-Fructose 6-phosphate + Orthophosphate (R00762, EC 3.1.3.11). Catalysed by fructose-1,6-bisphosphatase II: glpX (QQS39_10875); fructose-1,6-bisphosphatase I: fbp (QQS39_01575).
Step 7: D-Fructose 6-phosphate + D-Glyceraldehyde 3-phosphate <=> D-Erythrose 4-phosphate + D-Xylulose 5-phosphate (R01067, EC 2.2.1.1). Catalysed by transketolase: tkt (QQS39_04340).
Step 8: D-Erythrose 4-phosphate + Glycerone phosphate => Sedoheptulose 1,7-bisphosphate. Sedoheptulose 1,7-bisphosphate <=> Glycerone phosphate + D-Erythrose 4-phosphate (R01829, EC 4.1.2.13). Catalysed by fructose-bisphosphate aldolase, class II: fbaA; fructose-bisphosphate aldolase, class I: fbaB.
Step 9: From the product of step 7: D-Erythrose 4-phosphate + D-Fructose 6-phosphate => Sedoheptulose 7-phosphate + D-Glyceraldehyde 3-phosphate. Sedoheptulose 7-phosphate + D-Glyceraldehyde 3-phosphate <=> D-Erythrose 4-phosphate + D-Fructose 6-phosphate (R08575, EC 2.2.1.2). Catalysed by transaldolase: tal (QQS39_03190).
Step 10: From the product of step 8: Sedoheptulose 1,7-bisphosphate => Sedoheptulose 7-phosphate. Reaction R01845.
Step 11: Sedoheptulose 7-phosphate + D-Glyceraldehyde 3-phosphate <=> D-Ribose 5-phosphate + D-Xylulose 5-phosphate (R01641, EC 2.2.1.1). Catalysed by transketolase: tkt.
Step 12: D-Ribose 5-phosphate <=> D-Ribulose 5-phosphate (R01056, EC 5.3.1.6). Catalysed by ribose 5-phosphate isomerase A: rpiA (QQS39_13685).
Step 13: From the product of step 11: D-Xylulose 5-phosphate => D-Ribulose 5-phosphate. D-Ribulose 5-phosphate <=> D-Xylulose 5-phosphate (R01529, EC 5.1.3.1). Catalysed by ribulose-phosphate 3-epimerase: rpe (QQS39_18265).
Step 14: D-Ribulose 5-phosphate => D-Ribulose 1,5-bisphosphate. Reaction R01523.

## Further reactions
Oxaloacetate => Phosphoenolpyruvate. ATP + Oxaloacetate <=> ADP + Phosphoenolpyruvate + CO2 (R00341, EC 4.1.1.49). Catalysed by phosphoenolpyruvate carboxykinase (ATP): pckA (QQS39_18195).
(S)-Malate <=> Pyruvate + CO2. (S)-Malate + NADP+ <=> Pyruvate + CO2 + NADPH + H+ (R00216, EC 1.1.1.40). Catalysed by malate dehydrogenase (oxaloacetate-decarboxylating)(NADP+): maeB (QQS39_11010).

## Modules complete in this genome
CAM (Crassulacean acid metabolism), dark (M00168)
